One subsystem of 16bestgem Desmarestia herbacea MALE, a genome-scale metabolic model of Desmarestia herbacea: 6 reactions and 7 genes.

- L-aspartate + dioxygen → H+ + 2-iminosuccinate + hydrogen peroxide in the cytosol. L-aspartate oxidase, encoded by D_herbacea_M_contig542_12575_1.
- 2-iminosuccinate + glycerone phosphate → quinolinate + 2 H2O + phosphate in the cytosol. quinolinate synthase, encoded by D_herbacea_M_contig25_6686_1.
- 5-phospho-α-D-ribose 1-diphosphate + quinolinate + 2 H+ → β-nicotinate D-ribonucleotide + diphosphate + CO2 in the cytosol. Nicotinate-nucleotide:pyrophosphate phosphoribosyltransferase, encoded by (D_herbacea_M_contig4_10080_1) or (D_herbacea_M_contig78_14786_1).
- β-nicotinate D-ribonucleotide + ATP + H+ → nicotinate adenine dinucleotide + diphosphate in the cytosol. nicotinate-nucleotide adenylyltransferase, encoded by (D_herbacea_M_contig82_15181_1) or (D_herbacea_M_contig97_16103_1).
- ATP + nicotinate adenine dinucleotide + L-glutamine + H2O → H+ + L-glutamate + AMP + diphosphate + NAD+ in the cytosol. Deamido-NAD+:L-glutamine amido-ligase (AMP-forming), encoded by D_herbacea_M_contig290_7879_1.
- ammonium + ATP + nicotinate adenine dinucleotide → H+ + AMP + diphosphate + NAD+ in the cytosol. NAD+ synthase, encoded by D_herbacea_M_contig290_7879_1.

Genes: D_herbacea_M_contig542_12575_1, D_herbacea_M_contig290_7879_1, D_herbacea_M_contig82_15181_1, D_herbacea_M_contig97_16103_1, D_herbacea_M_contig25_6686_1, D_herbacea_M_contig4_10080_1, D_herbacea_M_contig78_14786_1

Subsystem: NAD de novo biosynthesis I (from aspartate)